Cyanate degradation

Organism: Juglans regia
Source: Plant Reactome R-JRE-1119586; GO: cyanate catabolic process (GO:0009440)

Inferred computationally, by protein orthology, from the curated rice pathway; names of forms and residue numbers follow that pathway's proteins.

Parent pathway: Inorganic nutrients metabolism

Steps in order:

Step 1: Cyanate lyase
Equation: HCO3- + cyanate + H+ → CO2 + carbamate
Location: cytosol
Enzyme or catalyst: LOC108991204, cyanate hydratase activity (EC 4.2.1.104)
Where:
  HCO3- = hydrogencarbonate
Leads to: step 2

Step 2: carbonic anhydrase
Equation: CO2 + H2O → HCO3-
Location: cytosol
Enzyme or catalyst: carbonate dehydratase, carbonate dehydratase activity (EC 4.2.1.1)
Where:
  carbonate dehydratase = any of Homologues of bifunctional monodehydroascorbate reductase and carbonic anhydrasenectarin-3 precursor (LOC_OS02G33030), Jr04_05140, Homologues of carbonic anhydrase (LOC_OS01G45274), Homologues of carbonic anhydrase (LOC_OS09G28910)
  Homologues of bifunctional monodehydroascorbate reductase and carbonic anhydrasenectarin-3 precursor (LOC_OS02G33030) = any of LOC108979808, LOC108985693
  Homologues of carbonic anhydrase (LOC_OS01G45274) = any of Jr01_04420, LOC108986777, Jr09_03310, Jr10_03220, LOC108997114, Jr16_10070, LOC109013692, Jr01_04410, Jr01_04400, Jr10_03230, Jr09_03300, Jr01_04380, Jr16_10060, Jr01_04390
  Homologues of carbonic anhydrase (LOC_OS09G28910) = any of Jr16_20620, Jr16_20650, Jr13_03640, Jr16_20640, LOC109020529, Jr16_20630, Jr13_03650

Genes (25): Jr01_04380, Jr01_04390, Jr01_04400, Jr01_04410, Jr01_04420, Jr04_05140, Jr09_03300, Jr09_03310, Jr10_03220, Jr10_03230, Jr13_03640, Jr13_03650, Jr16_10060, Jr16_10070, Jr16_20620, Jr16_20630, Jr16_20640, Jr16_20650, LOC108979808, LOC108985693, LOC108986777, LOC108991204, LOC108997114, LOC109013692, LOC109020529